Glycogen biosynthesis in Pontivivens ytuae

Class: Glycan biosynthesis. Proteins placed by automatic annotation (unreviewed entries).

Member: glucose-1-phosphate adenylyltransferase (EC 2.7.7.27). Genes: glgC (I0K15_03710, A0A7S9LTA5)
  alpha-D-glucose 1-phosphate + ATP + H(+) = ADP-alpha-D-glucose + diphosphate [RHEA:12120]
Member: starch synthase (EC 2.4.1.21). Genes: glgA (I0K15_03705, A0A7S9LUA5)
  [(1->4)-alpha-D-glucosyl](n) + ADP-alpha-D-glucose = [(1->4)-alpha-D-glucosyl](n+1) + ADP + H(+) [RHEA:18189]
Other members. Genes: glgB (I0K15_03725, A0A7S9LTK0)
